Organism: Marinitoga hydrogenitolerans DSM 16785. Proteins placed by automatic annotation (unreviewed entries).

Member: glucosamine-1-phosphate N-acetyltransferase (EC 2.3.1.157); UDP-N-acetylglucosamine diphosphorylase (EC 2.7.7.23). Genes: glmU (SAMN02745164_00552, A0A1M4TYF7)
  alpha-D-glucosamine 1-phosphate + acetyl-CoA = N-acetyl-alpha-D-glucosamine 1-phosphate + CoA + H(+) [RHEA:13725]
  N-acetyl-alpha-D-glucosamine 1-phosphate + UTP + H(+) = UDP-N-acetyl-alpha-D-glucosamine + diphosphate [RHEA:13509]

Pathway: LPS lipid A biosynthesis (bacterial outer membrane biogenesis) in Marinitoga hydrogenitolerans DSM 16785.
